Organism: Flavobacterium restrictum. Proteins placed by automatic annotation (unreviewed entries).

Sub-pathway: L-valine from pyruvate
Step 1 of 4: acetolactate synthase (EC 2.2.1.6). Genes: ilvB (FNW21_00935, A0A553ECZ2), ilvN (FNW21_00940, A0A553ED06)
  2 pyruvate + H(+) = (2S)-2-acetolactate + CO2 [RHEA:25249]
Step 3 of 4: dihydroxy-acid dehydratase (EC 4.2.1.9). Genes: ilvD (FNW21_00930, A0A553ED13)
  (2R)-2,3-dihydroxy-3-methylbutanoate = 3-methyl-2-oxobutanoate + H2O [RHEA:24809]
  (2R,3R)-2,3-dihydroxy-3-methylpentanoate = (S)-3-methyl-2-oxopentanoate + H2O [RHEA:27694]

Not placed at a step:
Other members. Genes: ilvC (FNW21_00945, A0A553ECZ4)

Pathway: L-valine biosynthesis (amino-acid biosynthesis) in Flavobacterium restrictum.
